One subsystem of AGORA2 Clostridium clostridioforme 90A6, a genome-scale metabolic model of Clostridium clostridioforme 90A6, version 2.01: 3 reactions and 4 genes.

1. Choline-TMA lyase, EC 4.3.99.4
   Choline -> Acetaldehyde + trimethylamine  (cytosol)

2. triphosphoribosyl-dephospho-CoA synthase
   ATP + Dephospho-CoA + H+ <-> Adenine + 2-(5-triphosphoribosyl)-3-dephospho-CoA  (cytosol)
   Genes: HMPREF1083_RS00825 or WP_002583308.1

3. Peptide-methionine thioredoxin-disulfide S-oxidoreductase
   H2O + Peptide-L-methionine + Oxidized thioredoxin <-> Peptide-L-methionine (R)-S-oxide + Reduced thioredoxin  (cytosol)
   Genes: WP_002585217.1 or HMPREF1083_RS11285
   MetaNetX MNXR85179

Genes: HMPREF1083_RS00825, WP_002583308.1, WP_002585217.1, HMPREF1083_RS11285

Subsystem: Others